# Caprolactam degradation - Mycobacterium antarcticum
KEGG pathway myq00930
Organism: Mycobacterium antarcticum (Prokaryotes > Bacteria > Actinomycetota > Mycolicibacterium)
Projected from a reference pathway through KEGG orthologs, so not all of it need apply to this organism.
Only part of this genome's gene assignments is listed here.
Class: Metabolism > Xenobiotics biodegradation and metabolism

[Reactions]
  5-Carboxy-2-pentenoyl-CoA => (3S)-3-Hydroxyadipyl-CoA. 5-Carboxy-2-pentenoyl-CoA + H2O <=> (3S)-3-Hydroxyadipyl-CoA (R06942, EC 4.2.1.17). Catalysed by enoyl-CoA hydratase: echA8 (TUM20985_12090), TUM20985_17450, TUM20985_38000.
